Coenzyme A biosynthesis in Methyloceanibacter methanicus

Class: Cofactor biosynthesis. Proteins placed by automatic annotation (unreviewed entries).

Sub-pathway: CoA from (R)-pantothenate
Step 3 of 5: phosphopantothenoylcysteine decarboxylase (EC 4.1.1.36); phosphopantothenate--cysteine ligase (CTP) (EC 6.3.2.5). Genes: coaBC (AUC68_01785, A0A1E3W267)
  N-[(R)-4-phosphopantothenoyl]-L-cysteine + H(+) = (R)-4'-phosphopantetheine + CO2 [RHEA:16793]
  (R)-4'-phosphopantothenate + L-cysteine + CTP = N-[(R)-4-phosphopantothenoyl]-L-cysteine + CMP + diphosphate + H(+) [RHEA:19397]
Step 4 of 5: pantetheine-phosphate adenylyltransferase (EC 2.7.7.3). Genes: coaD (AUC68_07425, A0A1E3VZJ4)
  (R)-4'-phosphopantetheine + ATP + H(+) = 3'-dephospho-CoA + diphosphate [RHEA:19801]
Step 5 of 5: dephospho-CoA kinase (EC 2.7.1.24). Genes: coaE (AUC68_12450, A0A1E3W5V3)
  3'-dephospho-CoA + ATP = ADP + CoA + H(+) [RHEA:18245]
